A KEGG organism pathway
Organism: Chionomys nivalis (European snow vole) (Eukaryotes > Animals > Mammals > Rodents)
The steps and any description are KEGG's general ones. This genome's genes are matched to them by orthology.
Only part of this genome's gene assignments is listed here.

Interactions and regulation (reference wiring, genes placed by orthology):
  Mapk7 induces expression of Ptgs2, Mef2c, Jun, Ccnd1, Fos and Elk1.
  Oxt activates Oxtr.
  Oxtr activates 130879335 [GNAQ], 130881613 [GNAS], Gnai1/Gnai2/Gnai3 and Cacna1c group (Cacna1c, Cacna1d, Cacna1f, Cacna1s, Cacna2d1, Cacna2d2, Cacna2d3, Cacng1, Cacng3, Cacng4, Cacng5, Cacng6, Cacng7).
  130879335 [GNAQ] activates Hras/Kras/Nras and Plcb3 group (Plcb3, Plcb4, Plcb1, Plcb2).
  130879335 [GNAQ] inhibits Kcnj2/Kcnj12/Kcnj14.
  Hras/Kras/Nras activates Raf1.
  Raf1 activates Map2k1 by phosphorylation.
  Map2k1 activates Mapk1/Mapk3 by phosphorylation.
  Mapk1/Mapk3 activates Pla2g4a group (Pla2g4a, Pla2g4f, Pla2g4b, Pla2g4e, Pla2g4d) by phosphorylation.
  Mapk1/Mapk3 induces expression of Ptgs2, Mef2c, Jun, Ccnd1, Fos and Elk1.
  Pla2g4a group activates Arachidonate.
  Plcb3 group activates Diacylglycerol and D-myo-Inositol 1,4,5-trisphosphate.
  D-myo-Inositol 1,4,5-trisphosphate activates Itpr1/Itpr2.
  Diacylglycerol activates Prkca/Prkcb/Prkcg.
  Prkca/Prkcb/Prkcg activates Cd38 and Eef2k.
  Prkca/Prkcb/Prkcg activates Raf1 by phosphorylation.
  Cd38 activates Cyclic ADP-ribose.
  Cyclic ADP-ribose activates Ryr1/Ryr2/Ryr3.
  Eef2k inhibits 130875851 [EEF2] by phosphorylation.
  Gnai1/Gnai2/Gnai3 activates Kcnj3 group (Kcnj3, Kcnj6, Kcnj9, Kcnj5).
  Gnai1/Gnai2/Gnai3 inhibits Adcy1 group (Adcy1, Adcy2, Adcy3, Adcy4, Adcy5, Adcy6, Adcy7, Adcy8, Adcy9).
  Gnai1/Gnai2/Gnai3 indirectly activates Plcb3 group, Pik3cg/Pik3r5/Pik3r6 and Src.
  Adcy1 group activates 3',5'-Cyclic AMP.
  3',5'-Cyclic AMP activates Prkaca/Prkacb.
  Pik3cg/Pik3r5/Pik3r6 indirectly activates Egfr.
  Egfr indirectly activates Mapk1/Mapk3.
  Mapk1/Mapk3 induces expression of Cdkn1a.
  Plcb3 group indirectly activates Egfr.
  Src indirectly activates Egfr.
  130881613 [GNAS] activates Adcy1 group.
  Calcium cation activates Prkca/Prkcb/Prkcg and 130873132 [CALM].
  130873132 [CALM] activates Ppp3cb group (Ppp3cb, Ppp3cc, Ppp3ca, Ppp3r1, Ppp3r2), Camkk2, Camk1 group (Camk1, Camk1g, Camk1d, Camk2b, Camk2g, Camk2a, Camk2d, Camk4) and Mylk3/Mylk.
  Ppp3cb group activates Nfatc1 group (Nfatc1, Nfatc2, Nfatc3, Nfatc4) by dephosphorylation.
  Nfatc1 group induces expression of Ptgs2 and Rgs2.
  Camk1 group activates Nos3.
  Nos3 activates Nitric oxide.
  Nitric oxide activates Gucy1a1 group (Gucy1a1, Gucy1a2, Gucy1b1, 130885256 [GUCY1B]).
  Gucy1a1 group activates 3',5'-Cyclic GMP.
  Camkk2 activates Prkaa2 group (Prkaa2, Prkaa1, Prkab1, Prkab2, Prkag3, Prkag2, Prkag1).
  Mylk3/Mylk activates Myl6b/Myl6/Myl9 by phosphorylation.
  Nppa activates Npr1/Npr2.
  Npr1/Npr2 activates 3',5'-Cyclic GMP.
  Actb/Actg1/130875114 [ACTB_G1] binds Myl6b/Myl6/Myl9.
  Rock1/Rock2 inhibits Ppp1cc group (Ppp1cc, Ppp1ca, Ppp1cb, Ppp1r12a, Ppp1r12b) by phosphorylation.
  Ppp1cc group activates Myl6b/Myl6/Myl9 by dephosphorylation.

Genes:
  Mylk3 (130863761): myosin-light-chain kinase [K00907; EC 2.7.11.18]
  Mylk (130871031): myosin-light-chain kinase [K00907; EC 2.7.11.18]
  Cd38 (130875826): ADP-ribosyl cyclase 1 [K01242; EC 3.2.2.6, 2.4.99.20]
  130873132: calmodulin-1-like [K02183]
  Prkca (130876971): classical protein kinase C alpha type [K02677; EC 2.7.11.13]
  Hras (130879458): GTPase HRas [K02833]
  130875851: elongation factor 2 [K03234]
  Oxtr (130878685): oxytocin receptor [K04229]
  Prkaca (130863702): protein kinase A [K04345; EC 2.7.11.11]
  Prkacb (130889394): protein kinase A [K04345; EC 2.7.11.11]
  Ppp3cb (130884637): serine/threonine-protein phosphatase 2B catalytic subunit [K04348; EC 3.1.3.16]
  Ppp3cc (130884848): serine/threonine-protein phosphatase 2B catalytic subunit [K04348; EC 3.1.3.16]
  Ppp3ca (130889384): serine/threonine-protein phosphatase 2B catalytic subunit [K04348; EC 3.1.3.16]
  Egfr (130875410): epidermal growth factor receptor [K04361; EC 2.7.10.1]
  Raf1 (130886275): RAF proto-oncogene serine/threonine-protein kinase [K04366; EC 2.7.11.1]
  Map2k1 (130872680): mitogen-activated protein kinase kinase 1 [K04368; EC 2.7.12.2]
  Mapk1 (130870805): mitogen-activated protein kinase 1/3 [K04371; EC 2.7.11.24]
  Mapk3 (130879475): mitogen-activated protein kinase 1/3 [K04371; EC 2.7.11.24]
  Elk1 (130867976): ETS domain-containing protein Elk-1 [K04375]
  Fos (130883146): proto-oncogene protein c-fos [K04379]
  Nfatc1 (130886686): nuclear factor of activated T-cells, cytoplasmic 1 [K04446]
  Jun (130884233): transcription factor AP-1 [K04448]
  Mef2c (130887617): MADS-box transcription enhancer factor 2C [K04454]
  Mapk7 (130877689): mitogen-activated protein kinase 7 [K04464; EC 2.7.11.24]
  Ccnd1 (130880652): G1/S-specific cyclin-D1 [K04503]
  Rock1 (130886490): Rho-associated protein kinase 1 [K04514; EC 2.7.11.39]
  Camk2b (130875433): calcium/calmodulin-dependent protein kinase (CaM kinase) II [K04515; EC 2.7.11.17]
  Camk2g (130884638): calcium/calmodulin-dependent protein kinase (CaM kinase) II [K04515; EC 2.7.11.17]
  Camk2a (130886462): calcium/calmodulin-dependent protein kinase (CaM kinase) II [K04515; EC 2.7.11.17]
  Camk2d (130889692): calcium/calmodulin-dependent protein kinase (CaM kinase) II [K04515; EC 2.7.11.17]
  Gnai1 (130866963): guanine nucleotide-binding protein G(i) subunit alpha [K04630]
  Gnai2 (130872781): guanine nucleotide-binding protein G(i) subunit alpha [K04630]
  Gnai3 (130890223): guanine nucleotide-binding protein G(i) subunit alpha [K04630]
  130881613: guanine nucleotide-binding protein G(s) subunit alpha [K04632]
  130879335: guanine nucleotide-binding protein G(q) subunit alpha [K04634]
  Cacna1c (130876870): voltage-dependent calcium channel L type alpha-1C [K04850]
  Cacna1d (130875164): voltage-dependent calcium channel L type alpha-1D [K04851]
  Cacna1f (130868045): voltage-dependent calcium channel L type alpha-1F [K04853]
  Cacna1s (130874212): voltage-dependent calcium channel L type alpha-1S [K04857]
  Cacna2d1 (130866710): voltage-dependent calcium channel alpha-2/delta-1 [K04858]
  Cacna2d2 (130872504): voltage-dependent calcium channel alpha-2/delta-2 [K04859]
  Cacna2d3 (130874681): voltage-dependent calcium channel alpha-2/delta-3 [K04860]
  Cacng1 (130878341): voltage-dependent calcium channel gamma-1 [K04866]
  Cacng3 (130880024): voltage-dependent calcium channel gamma-3 [K04868]
  Cacng4 (130877649): voltage-dependent calcium channel gamma-4 [K04869]
  Cacng5 (130877713): voltage-dependent calcium channel gamma-5 [K04870]
  Cacng6 (130869810): voltage-dependent calcium channel gamma-6 [K04871]
  Cacng7 (130865367): voltage-dependent calcium channel gamma-7 [K04872]
  Itpr1 (130869356): inositol 1,4,5-triphosphate receptor type 1 [K04958]
  Itpr2 (130888731): inositol 1,4,5-triphosphate receptor type 2 [K04959]
  Ryr1 (130869337): ryanodine receptor 1 [K04961]
  Ryr2 (130885951): ryanodine receptor 2 [K04962]
  Ryr3 (130881122): ryanodine receptor 3 [K04963]
  Kcnj2 (130878555): potassium inwardly-rectifying channel subfamily J member 2 [K04996]
  Kcnj3 (130864914): potassium inwardly-rectifying channel subfamily J member 3 [K04997]
  Kcnj5 (130873282): potassium inwardly-rectifying channel subfamily J member 5 [K04999]
  Kcnj6 (130871034): potassium inwardly-rectifying channel subfamily J member 6 [K05000]
  Kcnj9 (130875083): potassium inwardly-rectifying channel subfamily J member 9 [K05002]
  Kcnj12 (130878421): potassium inwardly-rectifying channel subfamily J member 12/18 [K05005]
  Kcnj14 (130868958): potassium inwardly-rectifying channel subfamily J member 14 [K05007]
  Oxt (130881786): oxytocin-neurophysin 1 [K05243]
  Actb (130871006): actin beta/gamma 1 [K05692]
  130875114: actin beta/gamma 1 [K05692]
  Actg1 (130877195): actin beta/gamma 1 [K05692]
  Src (130881201): tyrosine-protein kinase Src [K05704; EC 2.7.10.2]
  Plcb3 (130879697): phosphatidylinositol phospholipase C, beta [K05858; EC 3.1.4.11]
  Plcb4 (130881153): phosphatidylinositol phospholipase C, beta [K05858; EC 3.1.4.11]
  Plcb1 (130881178): phosphatidylinositol phospholipase C, beta [K05858; EC 3.1.4.11]
  Plcb2 (130881701): phosphatidylinositol phospholipase C, beta [K05858; EC 3.1.4.11]
  Camk4 (130886639): calcium/calmodulin-dependent protein kinase IV [K05869; EC 2.7.11.17]
  Ppp3r1 (130875918): serine/threonine-protein phosphatase 2B regulatory subunit [K06268]
  Ppp3r2 (130888193): serine/threonine-protein phosphatase 2B regulatory subunit [K06268]
  Ppp1cc (130871236): serine/threonine-protein phosphatase PP1 catalytic subunit [K06269; EC 3.1.3.16]
  Ppp1ca (130880331): serine/threonine-protein phosphatase PP1 catalytic subunit [K06269; EC 3.1.3.16]
  Ppp1cb (130881747): serine/threonine-protein phosphatase PP1 catalytic subunit [K06269; EC 3.1.3.16]
  Ppp1r12a (130866250): protein phosphatase 1 regulatory subunit 12A [K06270]
  Cdkn1a (130861908): cyclin-dependent kinase inhibitor 1A [K06625]
  Prkaa2 (130883485): 5'-AMP-activated protein kinase, catalytic alpha subunit [K07198; EC 2.7.11.31]
  Prkaa1 (130887421): 5'-AMP-activated protein kinase, catalytic alpha subunit [K07198; EC 2.7.11.31]
  Prkab1 (130871856): 5'-AMP-activated protein kinase, regulatory beta subunit [K07199]
  Prkab2 (130889653): 5'-AMP-activated protein kinase, regulatory beta subunit [K07199]
  Prkag3 (130864960): 5'-AMP-activated protein kinase, regulatory gamma subunit [K07200]
  Prkag2 (130882835): 5'-AMP-activated protein kinase, regulatory gamma subunit [K07200]
  Prkag1 (130888468): 5'-AMP-activated protein kinase, regulatory gamma subunit [K07200]
  Camkk2 (130870814): calcium/calmodulin-dependent protein kinase kinase 2 [K07359; EC 2.7.11.17]
  Kras (130872316): GTPase KRas [K07827]
  Nras (130889791): GTPase NRas [K07828]
  Adcy1 (130875491): adenylate cyclase 1 [K08041; EC 4.6.1.1]
  Adcy2 (130887307): adenylate cyclase 2 [K08042; EC 4.6.1.1]
  Adcy3 (130873203): adenylate cyclase 3 [K08043; EC 4.6.1.1]
  Adcy4 (130885219): adenylate cyclase 4 [K08044; EC 4.6.1.1]
  Adcy5 (130871078): adenylate cyclase 5 [K08045; EC 4.6.1.1]
  Adcy6 (130888520): adenylate cyclase 6 [K08046; EC 4.6.1.1]
  Adcy7 (130863342): adenylate cyclase 7 [K08047; EC 4.6.1.1]
  Adcy8 (130888580): adenylate cyclase 8 [K08048; EC 4.6.1.1]
  Adcy9 (130876878): adenylate cyclase 9 [K08049; EC 4.6.1.1]
  Eef2k (130880306): elongation factor 2 kinase [K08292; EC 2.7.11.20]
  Camk1 (130873787): calcium/calmodulin-dependent protein kinase I [K08794; EC 2.7.11.17]
  Camk1g (130875044): calcium/calmodulin-dependent protein kinase I [K08794; EC 2.7.11.17]
  Camk1d (130885632): calcium/calmodulin-dependent protein kinase I [K08794; EC 2.7.11.17]
  Ptgs2 (130875034): prostaglandin-endoperoxide synthase 2 [K11987; EC 1.14.99.1]
  Gucy1a1 (130865995): guanylate cyclase soluble subunit alpha [K12318; EC 4.6.1.2]
  Gucy1a2 (130872822): guanylate cyclase soluble subunit alpha [K12318; EC 4.6.1.2]
  Gucy1b1 (130865929): guanylate cyclase soluble subunit beta [K12319; EC 4.6.1.2]
  130885256: guanylate cyclase soluble subunit beta [K12319; EC 4.6.1.2]
  Npr1 (130889795): atrial natriuretic peptide receptor 1 [K12323; EC 4.6.1.2]
  Npr2 (130887832): atrial natriuretic peptide receptor 2 [K12324; EC 4.6.1.2]
  Ppp1r12b (130874329): protein phosphatase 1 regulatory subunit 12B [K12329]
  Nppa (130884438): natriuretic peptide A [K12334]
  Myl6b (130866354): myosin light chain 6 [K12751]
  Myl6 (130866639): myosin light chain 6 [K12751]
  Myl9 (130881318): myosin regulatory light chain 9 [K12755]
  Nos3 (130875673): nitric-oxide synthase, endothelial [K13242; EC 1.14.13.39]
  Pla2g4a (130874535): cytosolic phospholipase A2 [K16342; EC 3.1.1.4]
  Pla2g4f (130880991): cytosolic phospholipase A2 [K16342; EC 3.1.1.4]
  Pla2g4b (130880993): cytosolic phospholipase A2 [K16342; EC 3.1.1.4]
  Pla2g4e (130881750): cytosolic phospholipase A2 [K16342; EC 3.1.1.4]
  Pla2g4d (130881823): cytosolic phospholipase A2 [K16342; EC 3.1.1.4]
  Nfatc2 (130881714): nuclear factor of activated T-cells, cytoplasmic 2 [K17332]
  Nfatc3 (130863428): nuclear factor of activated T-cells, cytoplasmic 3 [K17333]
  Nfatc4 (130885326): nuclear factor of activated T-cells, cytoplasmic 4 [K17334]
  Rock2 (130887689): Rho-associated protein kinase 2 [K17388; EC 2.7.11.39]
  Rgs2 (130874612): regulator of G-protein signaling 2 [K18154]
  Prkcb (130879156): classical protein kinase C beta type [K19662; EC 2.7.11.13]
  Prkcg (130869888): classical protein kinase C gamma type [K19663; EC 2.7.11.13]
  Pik3cg (130882474): phosphatidylinositol-4,5-bisphosphate 3-kinase catalytic subunit gamma [K21289; EC 2.7.1.153]
  Pik3r5 (130877518): phosphoinositide-3-kinase regulatory subunit 5/6 [K21290]
  Pik3r6 (130878021): phosphoinositide-3-kinase regulatory subunit 5/6 [K21290]

Name of this pathway: Oxytocin signaling pathway - Chionomys nivalis (European snow vole)
KEGG pathway cnl04921
Class: Organismal Systems > Endocrine system
